Streptomyces lividans TK24 (jmcamza/biotech-strains-gems): Aromatic Compound degradation
Organism: Streptomyces lividans TK24
9 reactions and 8 genes.
The model file names no subsystems; reactions are grouped by the subsystem or pathway that their identifiers have in BiGG, VMH, KEGG or MetaCyc, so a group may be only a fragment of its pathway.

- CoA + 4 H+ + O-Succinylbenzoyl-CoA <-> Succinyl-CoA + Benzoyl-CoA in the cytosol. Benzoylsuccinyl-CoA thiolase, no gene assigned.
- 4 H+ + Succinyl-CoA + Benzoate <-> Succinate + Benzoyl-CoA in the cytosol. Succinyl:benzoate CoA transferase, encoded by WP_038534323.1.
- 4-Hydroxybenzoate + Succinyl-CoA <-> Succinate + 4 hydroxybenoyl CoA in the cytosol. Succinyl:4-hydroxybenzoate CoA transferase, encoded by WP_038534323.1.
- 6 H+ + 4 hydroxybenoyl CoA + Ferredoxin (reduced form 4:2) -> H2O + Benzoyl-CoA + Ferredoxin (oxidized form 4:2) in the cytosol. 4-hydroxybenzoylCoA reducatse, encoded by WP_003972754.1 and WP_003977697.1 and WP_016325652.1.
- NAD+ + Benzyl alcohol <-> H+ + NADH + Benzaldehyde in the cytosol. Benzyl alcohol dehydrogenase (EC 1.1.1.90), encoded by WP_003977846.1.
- H2O + NAD+ + Benzaldehyde -> 2 H+ + NADH + Benzoate in the cytosol. Benzaldehyde dehydrogenase (EC 1.2.1.29), encoded by WP_003971708.1 or WP_003973346.1.
- ATP + CoA + 4 H+ + Benzoate -> AMP + Diphosphate + Benzoyl-CoA in the cytosol. Benzoate CoA ligase (EC 6.2.1.25), encoded by WP_016327507.1.
- H2O + NAD+ + 4-Hydroxybenzaldehyde -> 4-Hydroxybenzoate + 2 H+ + NADH in the cytosol. VNDH 2 (EC 1.2.1.64), encoded by WP_003973346.1.
- 4-Hydroxybenzoate + ATP + CoA -> AMP + Diphosphate + 4 hydroxybenoyl CoA in the cytosol. 4-hydroxybenzoate--coenzyme A ligase (EC 6.2.1.27), encoded by WP_016327507.1.